NFKB1: predicted functional interactions
Reactome functional interaction network. Organism: Homo sapiens.

NFKB1 has a predicted functional interaction (classifier score) with AURKA (0.88), CDK1 (0.88), CHEK1 (0.88), ELF1 (0.88), ESR1 (0.90), GSK3B (0.89), HDAC1 (0.95), HIF1AN (0.89), JUN (0.90), NCOR1 (0.91), NCOR2 (0.89), NOTCH1 (0.88), PPARG (0.91), PPP1R13L (0.92), PRKDC (0.90), PSMD10 (0.92), SIRT1 (0.92), SP1 (0.94), TNFSF15 (0.89), TSC22D3 (0.89).